Organism: Faecalibaculum rodentium ALO17, genome GCF_001564455.1 (Erysipelotrichia); 11 of 16 orthologous groups of one pathway present.

- RsmA, 16S rRNA A1518 and A1519 N6-dimethyltransferase RsmA/KsgA/DIM1 (COG0030; EC 2.1.1.182): aalo17_RS12020 (WP_067559880.1, 293 aa)
  adenosine(1518)/adenosine(1519) in 16S rRNA + 4 S-adenosyl-L-methionine = N(6)-dimethyladenosine(1518)/N(6)-dimethyladenosine(1519) in 16S rRNA + 4 S-adenosyl-L-homocysteine + 4 H(+)
- RsmB, 16S rRNA C967 or C1407 C5-methylase, RsmB/RsmF family (COG0144; EC 2.1.1.176): aalo17_RS05955 (WP_158507738.1, 422 aa), aalo17_RS07110 (WP_067557493.1, 451 aa)
  cytidine(967) in 16S rRNA + S-adenosyl-L-methionine = 5-methylcytidine(967) in 16S rRNA + S-adenosyl-L-homocysteine + H(+)
- RsmC, 16S rRNA G1207 or 23S rRNA G1835 methylase RsmC/RlmG (COG2813; EC 2.1.1.172;EC 2.1.1.174): aalo17_RS11945 (WP_067559853.1, 193 aa)
  guanosine(1207) in 16S rRNA + S-adenosyl-L-methionine = N(2)-methylguanosine(1207) in 16S rRNA + S-adenosyl-L-homocysteine + H(+); guanosine(1835) in 23S rRNA + S-adenosyl-L-methionine = N(2)-methylguanosine(1835) in 23S rRNA + S-adenosyl-L-homocysteine + H(+)
- RsmD, 16S rRNA G966 N2-methylase RsmD (COG0742; EC 2.1.1.171): aalo17_RS10295 (WP_067559109.1, 225 aa)
  guanosine(966) in 16S rRNA + S-adenosyl-L-methionine = N(2)-methylguanosine(966) in 16S rRNA + S-adenosyl-L-homocysteine + H(+)
- RsmE, 16S rRNA U1498 N3-methylase RsmE (COG1385; EC 2.1.1.193): aalo17_RS05410 (WP_067556574.1, 255 aa)
  uridine(1498) in 16S rRNA + S-adenosyl-L-methionine = N(3)-methyluridine(1498) in 16S rRNA + S-adenosyl-L-homocysteine + H(+)
- RsmG, 16S rRNA G527 N7-methylase RsmG (COG0357; EC 2.1.1.170): aalo17_RS12255 (WP_067559960.1, 237 aa)
  guanosine(527) in 16S rRNA + S-adenosyl-L-methionine = N(7)-methylguanosine(527) in 16S rRNA + S-adenosyl-L-homocysteine
- RmsH, 16S rRNA C1402 N4-methylase RsmH (COG0275; EC 2.1.1.199): aalo17_RS09230 (WP_067558594.1, 312 aa)
  cytidine(1402) in 16S rRNA + S-adenosyl-L-methionine = N(4)-methylcytidine(1402) in 16S rRNA + S-adenosyl-L-homocysteine + H(+)
- RsmI, 16S rRNA C1402 (ribose-2'-O) methylase RsmI (COG0313; EC 2.1.1.198): aalo17_RS00135 (WP_067553938.1, 293 aa)
  cytidine(1402) in 16S rRNA + S-adenosyl-L-methionine = 2'-O-methylcytidine(1402) in 16S rRNA + S-adenosyl-L-homocysteine + H(+)
- RimM, 16S rRNA maturation factor RimM (COG0806): aalo17_RS04285 (WP_067555983.1, 162 aa)
- RsuA, 16S rRNA U516 or 23S rRNA U2605 pseudouridylate synthase RsuA (COG1187; EC 5.4.99.19): aalo17_RS05405 (WP_067556570.1, 249 aa)
  uridine(516) in 16S rRNA = pseudouridine(516) in 16S rRNA
- YbeY, 16S rRNA maturation RNase YbeY (COG0319): aalo17_RS04915 (WP_067556297.1, 151 aa)
Not found in this genome: IMP4 (COG2136), Nop10 (COG2260), Tsr3 (COG2042), GAR1 (COG3277), RlmE (COG0293)

Pathway or system: 16S rRNA modification.
